# Fatty acid biosynthesis - Gemmatirosa kalamazoonensis
KEGG pathway gba00061
Organism: Gemmatirosa kalamazoonensis (Prokaryotes > Bacteria > Gemmatimonadota > Gemmatirosa)
The steps and any description are KEGG's general ones. This genome's genes are matched to them by orthology.
Class: Metabolism > Lipid metabolism

[Fatty acid biosynthesis, elongation (module M00083, complete in this genome)]
(1) Acetyl-[acyl-carrier protein] + Malonyl-[acyl-carrier protein] => Acetoacetyl-[acp]. Acetyl-[acyl-carrier protein] + Malonyl-[acyl-carrier protein] <=> Acetoacetyl-[acp] + CO2 + Acyl-carrier protein (R04355, EC 2.3.1.179, 2.3.1.41). Catalysed by 3-oxoacyl-[acyl-carrier-protein] synthase I: J421_5458; 3-oxoacyl-[acyl-carrier-protein] synthase II: J421_3268, J421_4185.
(2) Acetoacetyl-[acp] <=> (3R)-3-Hydroxybutanoyl-[acyl-carrier protein]. (3R)-3-Hydroxybutanoyl-[acyl-carrier protein] + NADP+ <=> Acetoacetyl-[acp] + NADPH + H+ (R04533, EC 1.1.1.100). Catalysed by 3-oxoacyl-[acyl-carrier protein] reductase: J421_1194, J421_3270, J421_3518, J421_6340.
(3) (3R)-3-Hydroxybutanoyl-[acyl-carrier protein] <=> But-2-enoyl-[acyl-carrier protein]. (3R)-3-Hydroxybutanoyl-[acyl-carrier protein] <=> But-2-enoyl-[acyl-carrier protein] + H2O (R04428, EC 4.2.1.59). Catalysed by UDP-3-O-[3-hydroxymyristoyl] N-acetylglucosamine deacetylase / 3-hydroxyacyl-[acyl-carrier-protein] dehydratase: J421_3221.
(4) But-2-enoyl-[acyl-carrier protein] <=> Butyryl-[acp]. Butyryl-[acp] + NAD+ <=> But-2-enoyl-[acyl-carrier protein] + NADH + H+ (R04429, EC 1.3.1.9). Catalysed by enoyl-[acyl-carrier protein] reductase I: J421_1669. Alternatively: Butyryl-[acp] + NADP+ <=> But-2-enoyl-[acyl-carrier protein] + NADPH + H+ (R04430, EC 1.3.1.10). Catalysed by enoyl-[acyl-carrier protein] reductase I: J421_1669.
(5) Butyryl-[acp] + Malonyl-[acyl-carrier protein] => 3-Oxohexanoyl-[acp]. Butyryl-[acp] + Malonyl-[acyl-carrier protein] <=> 3-Oxohexanoyl-[acp] + CO2 + Acyl-carrier protein (R04952, EC 2.3.1.179, 2.3.1.41). Catalysed by 3-oxoacyl-[acyl-carrier-protein] synthase I: J421_5458; 3-oxoacyl-[acyl-carrier-protein] synthase II: J421_3268, J421_4185.
(6) 3-Oxohexanoyl-[acp] <=> (3R)-3-Hydroxyhexanoyl-[acyl-carrier protein]. (3R)-3-Hydroxyhexanoyl-[acyl-carrier protein] + NADP+ <=> 3-Oxohexanoyl-[acp] + NADPH + H+ (R04953, EC 1.1.1.100). Catalysed by 3-oxoacyl-[acyl-carrier protein] reductase: J421_1194, J421_3270, J421_3518, J421_6340.
(7) (3R)-3-Hydroxyhexanoyl-[acyl-carrier protein] <=> trans-Hex-2-enoyl-[acp]. (3R)-3-Hydroxyhexanoyl-[acyl-carrier protein] <=> trans-Hex-2-enoyl-[acp] + H2O (R04954, EC 4.2.1.59). Catalysed by UDP-3-O-[3-hydroxymyristoyl] N-acetylglucosamine deacetylase / 3-hydroxyacyl-[acyl-carrier-protein] dehydratase: J421_3221.
(8) trans-Hex-2-enoyl-[acp] <=> Hexanoyl-[acp]. Hexanoyl-[acp] + NAD+ <=> trans-Hex-2-enoyl-[acp] + NADH + H+ (R04955, EC 1.3.1.9). Catalysed by enoyl-[acyl-carrier protein] reductase I: J421_1669. Alternatively: Hexanoyl-[acp] + NADP+ <=> trans-Hex-2-enoyl-[acp] + NADPH + H+ (R04956, EC 1.3.1.10). Catalysed by enoyl-[acyl-carrier protein] reductase I: J421_1669.
(9) Hexanoyl-[acp] + Malonyl-[acyl-carrier protein] => 3-Oxooctanoyl-[acp]. Hexanoyl-[acp] + Malonyl-[acyl-carrier protein] <=> 3-Oxooctanoyl-[acp] + CO2 + Acyl-carrier protein (R04957, EC 2.3.1.179, 2.3.1.41). Catalysed by 3-oxoacyl-[acyl-carrier-protein] synthase I: J421_5458; 3-oxoacyl-[acyl-carrier-protein] synthase II: J421_3268, J421_4185.
(10) 3-Oxooctanoyl-[acp] <=> (3R)-3-Hydroxyoctanoyl-[acyl-carrier protein]. (3R)-3-Hydroxyoctanoyl-[acyl-carrier protein] + NADP+ <=> 3-Oxooctanoyl-[acp] + NADPH + H+ (R04536, EC 1.1.1.100). Catalysed by 3-oxoacyl-[acyl-carrier protein] reductase: J421_1194, J421_3270, J421_3518, J421_6340.
(11) (3R)-3-Hydroxyoctanoyl-[acyl-carrier protein] <=> trans-Oct-2-enoyl-[acp]. (3R)-3-Hydroxyoctanoyl-[acyl-carrier protein] <=> trans-Oct-2-enoyl-[acp] + H2O (R04537, EC 4.2.1.59). Catalysed by UDP-3-O-[3-hydroxymyristoyl] N-acetylglucosamine deacetylase / 3-hydroxyacyl-[acyl-carrier-protein] dehydratase: J421_3221.
(12) trans-Oct-2-enoyl-[acp] <=> Octanoyl-[acp]. Octanoyl-[acp] + NAD+ <=> trans-Oct-2-enoyl-[acp] + NADH + H+ (R04958, EC 1.3.1.9). Catalysed by enoyl-[acyl-carrier protein] reductase I: J421_1669. Alternatively: Octanoyl-[acp] + NADP+ <=> trans-Oct-2-enoyl-[acp] + NADPH + H+ (R04959, EC 1.3.1.10). Catalysed by enoyl-[acyl-carrier protein] reductase I: J421_1669.
(13) Octanoyl-[acp] + Malonyl-[acyl-carrier protein] => 3-Oxodecanoyl-[acp]. Octanoyl-[acp] + Malonyl-[acyl-carrier protein] <=> 3-Oxodecanoyl-[acp] + CO2 + Acyl-carrier protein (R04960, EC 2.3.1.179, 2.3.1.41). Catalysed by 3-oxoacyl-[acyl-carrier-protein] synthase I: J421_5458; 3-oxoacyl-[acyl-carrier-protein] synthase II: J421_3268, J421_4185.
(14) 3-Oxodecanoyl-[acp] <=> (3R)-3-Hydroxydecanoyl-[acyl-carrier protein]. (3R)-3-Hydroxydecanoyl-[acyl-carrier protein] + NADP+ <=> 3-Oxodecanoyl-[acp] + NADPH (R04534, EC 1.1.1.100). Catalysed by 3-oxoacyl-[acyl-carrier protein] reductase: J421_1194, J421_3270, J421_3518, J421_6340.
(15) (3R)-3-Hydroxydecanoyl-[acyl-carrier protein] <=> trans-Dec-2-enoyl-[acp]. (3R)-3-Hydroxydecanoyl-[acyl-carrier protein] <=> trans-Dec-2-enoyl-[acp] + H2O (R04535, EC 4.2.1.59). Catalysed by UDP-3-O-[3-hydroxymyristoyl] N-acetylglucosamine deacetylase / 3-hydroxyacyl-[acyl-carrier-protein] dehydratase: J421_3221.
(16) trans-Dec-2-enoyl-[acp] <=> Decanoyl-[acp]. Decanoyl-[acp] + NAD+ <=> trans-Dec-2-enoyl-[acp] + NADH + H+ (R04961, EC 1.3.1.9). Catalysed by enoyl-[acyl-carrier protein] reductase I: J421_1669. Alternatively: Decanoyl-[acp] + NADP+ <=> trans-Dec-2-enoyl-[acp] + NADPH + H+ (R04962, EC 1.3.1.10). Catalysed by enoyl-[acyl-carrier protein] reductase I: J421_1669.
(17) Decanoyl-[acp] + Malonyl-[acyl-carrier protein] => 3-Oxododecanoyl-[acp]. Decanoyl-[acp] + Malonyl-[acyl-carrier protein] <=> 3-Oxododecanoyl-[acp] + CO2 + Acyl-carrier protein (R04963, EC 2.3.1.179, 2.3.1.41). Catalysed by 3-oxoacyl-[acyl-carrier-protein] synthase I: J421_5458; 3-oxoacyl-[acyl-carrier-protein] synthase II: J421_3268, J421_4185.
(18) 3-Oxododecanoyl-[acp] <=> (3R)-3-Hydroxydodecanoyl-[acyl-carrier protein]. (3R)-3-Hydroxydodecanoyl-[acyl-carrier protein] + NADP+ <=> 3-Oxododecanoyl-[acp] + NADPH + H+ (R04964, EC 1.1.1.100). Catalysed by 3-oxoacyl-[acyl-carrier protein] reductase: J421_1194, J421_3270, J421_3518, J421_6340.
(19) (3R)-3-Hydroxydodecanoyl-[acyl-carrier protein] <=> trans-Dodec-2-enoyl-[acp]. (3R)-3-Hydroxydodecanoyl-[acyl-carrier protein] <=> trans-Dodec-2-enoyl-[acp] + H2O (R04965, EC 4.2.1.59). Catalysed by UDP-3-O-[3-hydroxymyristoyl] N-acetylglucosamine deacetylase / 3-hydroxyacyl-[acyl-carrier-protein] dehydratase: J421_3221.
(20) trans-Dodec-2-enoyl-[acp] <=> Dodecanoyl-[acyl-carrier protein]. Dodecanoyl-[acyl-carrier protein] + NAD+ <=> trans-Dodec-2-enoyl-[acp] + NADH + H+ (R04724, EC 1.3.1.9). Catalysed by enoyl-[acyl-carrier protein] reductase I: J421_1669. Alternatively: Dodecanoyl-[acyl-carrier protein] + NADP+ <=> trans-Dodec-2-enoyl-[acp] + NADPH + H+ (R04725, EC 1.3.1.10). Catalysed by enoyl-[acyl-carrier protein] reductase I: J421_1669.
(21) Dodecanoyl-[acyl-carrier protein] + Malonyl-[acyl-carrier protein] => 3-Oxotetradecanoyl-[acp]. Dodecanoyl-[acyl-carrier protein] + Malonyl-[acyl-carrier protein] <=> 3-Oxotetradecanoyl-[acp] + CO2 + Acyl-carrier protein (R04726, EC 2.3.1.179, 2.3.1.41). Catalysed by 3-oxoacyl-[acyl-carrier-protein] synthase I: J421_5458; 3-oxoacyl-[acyl-carrier-protein] synthase II: J421_3268, J421_4185.
(22) 3-Oxotetradecanoyl-[acp] <=> (3R)-3-Hydroxytetradecanoyl-[acyl-carrier protein]. (3R)-3-Hydroxytetradecanoyl-[acyl-carrier protein] + NADP+ <=> 3-Oxotetradecanoyl-[acp] + NADPH + H+ (R04566, EC 1.1.1.100). Catalysed by 3-oxoacyl-[acyl-carrier protein] reductase: J421_1194, J421_3270, J421_3518, J421_6340.
(23) (3R)-3-Hydroxytetradecanoyl-[acyl-carrier protein] <=> trans-Tetradec-2-enoyl-[acp]. (3R)-3-Hydroxytetradecanoyl-[acyl-carrier protein] <=> trans-Tetradec-2-enoyl-[acp] + H2O (R04568, EC 4.2.1.59). Catalysed by UDP-3-O-[3-hydroxymyristoyl] N-acetylglucosamine deacetylase / 3-hydroxyacyl-[acyl-carrier-protein] dehydratase: J421_3221.
(24) trans-Tetradec-2-enoyl-[acp] <=> Tetradecanoyl-[acp]. Tetradecanoyl-[acp] + NAD+ <=> trans-Tetradec-2-enoyl-[acp] + NADH + H+ (R04966, EC 1.3.1.9). Catalysed by enoyl-[acyl-carrier protein] reductase I: J421_1669. Alternatively: Tetradecanoyl-[acp] + NADP+ <=> trans-Tetradec-2-enoyl-[acp] + NADPH + H+ (R04967, EC 1.3.1.10). Catalysed by enoyl-[acyl-carrier protein] reductase I: J421_1669.
(25) Tetradecanoyl-[acp] + Malonyl-[acyl-carrier protein] => 3-Oxohexadecanoyl-[acp]. Tetradecanoyl-[acp] + Malonyl-[acyl-carrier protein] <=> 3-Oxohexadecanoyl-[acp] + CO2 + Acyl-carrier protein (R04968, EC 2.3.1.179, 2.3.1.41). Catalysed by 3-oxoacyl-[acyl-carrier-protein] synthase I: J421_5458; 3-oxoacyl-[acyl-carrier-protein] synthase II: J421_3268, J421_4185.
(26) 3-Oxohexadecanoyl-[acp] <=> (3R)-3-Hydroxypalmitoyl-[acyl-carrier protein]. (3R)-3-Hydroxypalmitoyl-[acyl-carrier protein] + NADP+ <=> 3-Oxohexadecanoyl-[acp] + NADPH + H+ (R04543, EC 1.1.1.100). Catalysed by 3-oxoacyl-[acyl-carrier protein] reductase: J421_1194, J421_3270, J421_3518, J421_6340.
(27) (3R)-3-Hydroxypalmitoyl-[acyl-carrier protein] <=> trans-Hexadec-2-enoyl-[acp]. (3R)-3-Hydroxypalmitoyl-[acyl-carrier protein] <=> trans-Hexadec-2-enoyl-[acp] + H2O (R04544, EC 4.2.1.59). Catalysed by UDP-3-O-[3-hydroxymyristoyl] N-acetylglucosamine deacetylase / 3-hydroxyacyl-[acyl-carrier-protein] dehydratase: J421_3221.
(28) trans-Hexadec-2-enoyl-[acp] <=> Hexadecanoyl-[acp]. Hexadecanoyl-[acp] + NAD+ <=> trans-Hexadec-2-enoyl-[acp] + NADH + H+ (R04969, EC 1.3.1.9). Catalysed by enoyl-[acyl-carrier protein] reductase I: J421_1669. Alternatively: Hexadecanoyl-[acp] + NADP+ <=> trans-Hexadec-2-enoyl-[acp] + NADPH + H+ (R04970, EC 1.3.1.10). Catalysed by enoyl-[acyl-carrier protein] reductase I: J421_1669.

[Fatty acid biosynthesis, initiation (module M00082, complete in this genome)]
(1) Acetyl-CoA <=> Malonyl-CoA. ATP + Acetyl-CoA + HCO3- <=> ADP + Orthophosphate + Malonyl-CoA (R00742, EC 6.4.1.2). Catalysed by acetyl-CoA carboxylase, biotin carboxylase subunit: J421_3417, J421_3533; acetyl-CoA carboxylase carboxyl transferase subunit alpha: J421_2655; acetyl-CoA carboxylase carboxyl transferase subunit beta: J421_3393; acetyl-CoA carboxylase biotin carboxyl carrier protein: J421_3534.
(2) Malonyl-CoA => Malonyl-[acyl-carrier protein]. Malonyl-CoA + Acyl-carrier protein <=> CoA + Malonyl-[acyl-carrier protein] (R01626, EC 2.3.1.39). Catalysed by [acyl-carrier-protein] S-malonyltransferase: J421_3271.
(3) From the substrate of step 1: Acetyl-CoA => Acetyl-[acyl-carrier protein]. Reaction R01624. No gene is listed for this step.
(4) Acetyl-[acyl-carrier protein] + Malonyl-[acyl-carrier protein] => Acetoacetyl-[acp]. Reaction R04355 (J421_5458, J421_3268, J421_4185), as in step 1 of module M00083.
* Alternative to steps 3-4: Acetyl-CoA + Malonyl-[acyl-carrier protein] => Acetoacetyl-[acp]. Acetyl-CoA + Malonyl-[acyl-carrier protein] <=> Acetoacetyl-[acp] + CoA + CO2 (R10707, EC 2.3.1.180). Catalysed by 3-oxoacyl-[acyl-carrier-protein] synthase III: J421_3272, J421_3732.

[Further reactions]
* Hexadecanoic acid => Palmitoyl-CoA. ATP + Hexadecanoic acid + CoA <=> AMP + Palmitoyl-CoA + Diphosphate (R01280, EC 6.2.1.3). Catalysed by long-chain-fatty-acid---CoA ligase: J421_2707, J421_3731, J421_4294.
* Acyl-[acyl-carrier protein] + Malonyl-[acyl-carrier protein] => 3-Oxoacyl-[acyl-carrier protein]. Acyl-[acyl-carrier protein] + Malonyl-[acyl-carrier protein] <=> 3-Oxoacyl-[acyl-carrier protein] + CO2 + Acyl-carrier protein (R02768, EC 2.3.1.179, 2.3.1.41). Catalysed by 3-oxoacyl-[acyl-carrier-protein] synthase I: J421_5458; 3-oxoacyl-[acyl-carrier-protein] synthase II: J421_3268, J421_4185.
* 3-Oxoacyl-[acyl-carrier protein] <=> (3R)-3-Hydroxyacyl-[acyl-carrier protein]. (3R)-3-Hydroxyacyl-[acyl-carrier protein] + NADP+ <=> 3-Oxoacyl-[acyl-carrier protein] + NADPH + H+ (R02767, EC 1.1.1.100). Catalysed by 3-oxoacyl-[acyl-carrier protein] reductase: J421_1194, J421_3270, J421_3518, J421_6340.
* (3R)-3-Hydroxyacyl-[acyl-carrier protein] <=> trans-2,3-Dehydroacyl-[acyl-carrier protein]. (3R)-3-Hydroxyacyl-[acyl-carrier protein] <=> trans-2,3-Dehydroacyl-[acyl-carrier protein] + H2O (R10208, EC 4.2.1.59). Catalysed by UDP-3-O-[3-hydroxymyristoyl] N-acetylglucosamine deacetylase / 3-hydroxyacyl-[acyl-carrier-protein] dehydratase: J421_3221.
* trans-2,3-Dehydroacyl-[acyl-carrier protein] <=> Acyl-[acyl-carrier protein]. Acyl-[acyl-carrier protein] + NAD+ <=> trans-2,3-Dehydroacyl-[acyl-carrier protein] + NADH + H+ (R01403, EC 1.3.1.9). Catalysed by enoyl-[acyl-carrier protein] reductase I: J421_1669.
* trans-2,3-Dehydroacyl-[acyl-carrier protein] <=> Acyl-[acyl-carrier protein]. Acyl-[acyl-carrier protein] + NADP+ <=> trans-2,3-Dehydroacyl-[acyl-carrier protein] + NADPH + H+ (R01404, EC 1.3.1.10). Catalysed by enoyl-[acyl-carrier protein] reductase I: J421_1669.
* Hexadecanoyl-[acp] + Malonyl-[acyl-carrier protein] => 3-Oxostearoyl-[acp]. Hexadecanoyl-[acp] + Malonyl-[acyl-carrier protein] <=> 3-Oxostearoyl-[acp] + Acyl-carrier protein + CO2 (R07762, EC 2.3.1.179, 2.3.1.41). Catalysed by 3-oxoacyl-[acyl-carrier-protein] synthase I: J421_5458; 3-oxoacyl-[acyl-carrier-protein] synthase II: J421_3268, J421_4185.
* 3-Oxostearoyl-[acp] <=> (3R)-3-Hydroxyoctadecanoyl-[acyl-carrier protein]. 3-Oxostearoyl-[acp] + NADPH + H+ <=> (3R)-3-Hydroxyoctadecanoyl-[acyl-carrier protein] + NADP+ (R07763, EC 1.1.1.100). Catalysed by 3-oxoacyl-[acyl-carrier protein] reductase: J421_1194, J421_3270, J421_3518, J421_6340.
* (2E)-Octadecenoyl-[acp] <=> Octadecanoyl-[acyl-carrier protein]. (2E)-Octadecenoyl-[acp] + NADH + H+ <=> Octadecanoyl-[acyl-carrier protein] + NAD+ (R07765, EC 1.3.1.9). Catalysed by enoyl-[acyl-carrier protein] reductase I: J421_1669.
* Octadecanoyl-[acyl-carrier protein] => Oleoyl-[acyl-carrier protein]. Octadecanoyl-[acyl-carrier protein] + 2 Reduced ferredoxin + Oxygen + 2 H+ <=> Oleoyl-[acyl-carrier protein] + 2 Oxidized ferredoxin + 2 H2O (R03370, EC 1.14.19.2). Catalysed by acyl-[acyl-carrier protein] desaturase: J421_1125.
* Hexadecanoyl-[acp] => Hexadecenoyl-[acyl-carrier protein]. Hexadecanoyl-[acp] + 2 Reduced ferredoxin + Oxygen + 2 H+ <=> Hexadecenoyl-[acyl-carrier protein] + 2 Oxidized ferredoxin + 2 H2O (R08161, EC 1.14.19.2). Catalysed by acyl-[acyl-carrier protein] desaturase: J421_1125.
* Long-chain fatty acid => Long-chain acyl-CoA. ATP + Long-chain fatty acid + CoA <=> AMP + Diphosphate + Long-chain acyl-CoA (R00390, EC 6.2.1.3). Catalysed by long-chain-fatty-acid---CoA ligase: J421_2707, J421_3731, J421_4294.

[Other genes on the map]
* J421_2510: acyl carrier protein familyprotein [K02078]
* J421_3269: Acyl carrier protein [K02078]
* J421_5162: hypothetical protein [K02078]

[Modules complete in this genome]
* beta-Oxidation, acyl-CoA synthesis (M00086)
* Fatty acid biosynthesis, initiation (M00082)
* Fatty acid biosynthesis, elongation (M00083)
